One subsystem of EMBL GEMs Henriciella litoralis DSM 22014, a genome-scale metabolic model of Henriciella litoralis DSM 22014: 3 reactions and 4 genes.
The model file names no subsystems; reactions are grouped by the subsystem or pathway that their identifiers have in BiGG, VMH, KEGG or MetaCyc, so a group may be only a fragment of its pathway.

1. Phosphoribosylformylglycinamidine synthase, EC 6.3.5.3
   ATP + N2-Formyl-N1-(5-phospho-D-ribosyl)glycinamide + L-Glutamine + H2O → ADP + 2-(Formamido)-N1-(5-phospho-D-ribosyl)acetamidine + L-Glutamate + 2 H+ + Phosphate  (cytosol)
   Genes: WP_084420111.1 and WP_084420117.1 and WP_084420249.1

2. Phosphoribosylaminoimidazole synthetase, EC 6.3.3.1
   ATP + 2-(Formamido)-N1-(5-phospho-D-ribosyl)acetamidine → ADP + 5-amino-1-(5-phospho-D-ribosyl)imidazole + H+ + Phosphate  (cytosol)
   Genes: WP_084418579.1

3. Uricase, EC 1.7.3.3
   2 H2O + O2 + Urate → Allantoin + CO2 + Hydrogen peroxide  (cytosol)

Genes: WP_084418579.1, WP_084420111.1, WP_084420117.1, WP_084420249.1

Subsystem: Nucleotides and nucleic acids